MapMan bin: Carbohydrate metabolism > plastidial glycolysis > glyceraldehyde 3-phosphate dehydrogenase
Species: Digitaria exilis
Database: MapMan bin assignment (PLAZA 5.0)
Identifier: 3.12.4
Parent bin: Carbohydrate metabolism > plastidial glycolysis

Genes assigned to this bin (3):
- Dexi1A01G0005740
- Dexi4A01G0020110
- Dexi1B01G0005430
